O-Antigen repeat unit biosynthesis - Corynebacterium pseudopelargi
KEGG pathway cpso00542
Organism: Corynebacterium pseudopelargi (Prokaryotes > Bacteria > Actinomycetota > Corynebacterium)
Genes are placed on KEGG's reference pathway by orthology. The organism may not use every step.
Class: Metabolism > Glycan biosynthesis and metabolism

[Genes]
  wecA (CPPEL_06820): Decaprenyl-phosphate N-acetylglucosaminephosphotransferase [K02851; EC 2.7.8.33, 2.7.8.35]
